Organism: Candidate division WOR-3 bacterium, genome GCA_020341755.1 (Other_Bacteria); 4 of 11 orthologous groups of one pathway present.

- LeuC, 3-isopropylmalate dehydratase large subunit (COG0065; EC 4.2.1.33): JSW02_02780 (UCC12478.1, 419 aa), JSW02_06820 (UCC13118.1, 413 aa), JSW02_06845 (UCC11074.1, 604 aa)
  (2R,3S)-3-isopropylmalate = (2S)-2-isopropylmalate
- LeuD, 3-isopropylmalate dehydratase small subunit (COG0066; EC 4.2.1.33): JSW02_02790 (UCC13076.1, 165 aa), JSW02_06815 (UCC13117.1, 168 aa), JSW02_06845 (UCC11074.1, 604 aa)
  (2R,3S)-3-isopropylmalate = (2S)-2-isopropylmalate
- IlvE, Branched-chain amino acid aminotransferase (COG0115; EC 2.6.1.42): JSW02_01095 (UCC12160.1, 317 aa)
  L-leucine + 2-oxoglutarate = 4-methyl-2-oxopentanoate + L-glutamate
- AspB, Alanine aminotransferase (COG0436; EC 2.6.1.2): JSW02_09630 (UCC13148.1, 395 aa)
  L-alanine + 2-oxoglutarate = pyruvate + L-glutamate
Not found in this genome: IlvA (COG1171), IlvB (COG0028), IlvH (COG0440), IlvC (COG0059), IlvD (COG0129), LeuA (COG0119), TyrB (COG1448)

Pathway or system: Isoleucine, leucine, valine biosynthesis.
